DNA replication in Roseivirga spongicola

Class: Genetic information processing. Proteins placed by automatic annotation (unreviewed entries).

Member: ribonucleoside-diphosphate reductase (EC 1.17.4.1). Genes: AWW68_02495 (A0A150XG17)
  a 2'-deoxyribonucleoside 5'-diphosphate + [thioredoxin]-disulfide + H2O = a ribonucleoside 5'-diphosphate + [thioredoxin]-dithiol [RHEA:23252]
Other members. Genes: AWW68_02500 (A0A150XG28)
